Reactions with no subsystem in unclassified Alistipes (metagenomic species pangenome msp_0764) (part 2 of 3)
Subsystem of Gut microbiome atlas model msp_0764, a genome-scale metabolic model of unclassified Alistipes (metagenomic species pangenome msp_0764). It holds 535 reactions.

reaction | equation | compartment | EC | gene rule | PMID
glycine-cleavage system (lipoamide) irreversible, mitochondrial | Tetrahydrofolate + S-aminomethyldihydrolipoamide <=> NH3 + 5-10-Methylenetetrahydrofolate + Dihydrolipoamide | cytosol | 2.1.2.10 | - | -
TMDSf | 5-10-Methylenetetrahydrofolate + dUMP + FMNH2 <=> FMN + Tetrahydrofolate + dTMP | cytosol | 2.1.1.45 | - | -
PDH2 | CoA + Pyruvate + FMN + H+ => CO2 + Acetyl-CoA + FMNH2 | cytosol | 1.2.7.1 | - | -
5,6,7,8-Tetrahydrofolate:NAD+ oxidoreductase | NAD + Tetrahydrofolate => NADH + 3 H+ + Folate | cytosol | 1.5.1.3 | - | -
5,6,7,8-Tetrahydrofolate:NADP+ oxidoreductase | NADP + Tetrahydrofolate => NADPH + 3 H+ + Folate | cytosol | 1.5.1.3 | - | -
Dihydrolipoamide:NAD+ oxidoreductase | NAD + Dihydrolipoamide <=> NADH + H+ + Lipoamide | cytosol | 1.8.1.4 | - | -
3-methyl-2-oxobutanoate:[dihydrolipoyllysine-residue | H+ + 3-Methyl-2-oxobutanoate + Lipoamide => CO2 + S-(2-Methylpropionyl)-dihydrolipoamide | cytosol | 1.2.4.4 | - | -
4-methyl-2-oxopentanoate:[dihydrolipoyllysine-residue | H+ + 4MOP + Lipoamide => CO2 + S-(3-Methylbutanoyl)-dihydrolipoamide | cytosol | 1.2.4.4 | - | -
(S)-3-Methyl-2-oxopentanoate:[dihydrolipoyllysine-residue | H+ + Lipoamide + 3MOP => CO2 + S-(2-Methylbutanoyl)-dihydrolipoamide | cytosol | 1.2.4.4 | - | -
4-methyl-2-oxopentanoate:[dihydrolipoyllysine-residue | H+ + 4MOP + Lipoamide => CO2 + S-(3-Methylbutanoyl)-dihydrolipoamide-E | cytosol | 1.2.4.4 | - | -
(S)-3-Methyl-2-oxopentanoate:[dihydrolipoyllysine-residue | H+ + Lipoamide + 3MOP => CO2 + S-(2-Methylbutanoyl)-dihydrolipoamide-E | cytosol | 1.2.4.4 | - | -
thiazole phosphate synthesis (xylulose 5-phosphate), yeast-specific | Glycine + H+ + L-Cysteine + D-Xylulose5-phosphate + O-Acetyl-L-homoserine => 3 H2O + CO2 + NH3 + Pyruvate + Acetate + GABA + 4-Methyl-5--2-phosphoethyl-thiazole | cytosol | - | - | -
Cystathionine L-homocysteine-lyase (deaminating) | H2O + Cystathionine <=> NH3 + Pyruvate + Homocysteine | cytosol | 4.4.1.8 | - | -
L-2,4-Diaminobutanoate:pyruvate aminotransferase | Pyruvate + L-2,4-Diaminobutyrate <=> L-Alanine + L-Aspartate4-semialdehyde | cytosol | 2.6.1.46 | - | -
N-Acetylmuramoyl-Ala amidohydrolase | H2O + N-Acetylmuramoyl-Ala <=> L-Alanine + N-Acetyl-D-muramoate | cytosol | 3.5.1.28 | - | -
N-Acetylmuramoyl-Ala amidohydrolase | H2O + N-Acetylmuramoyl-Ala <=> L-Alanine + N-Acetylmuramate | cytosol | 3.5.1.28 | - | -
2-Acetolactate pyruvate-lyase (carboxylating) | TPP + ALCTT <=> Pyruvate + 2-Hydroxyethyl-ThPP | cytosol | 2.2.1.6 | - | -
rxn05938 | CoA + Pyruvate + Oxidizedferredoxin => CO2 + Acetyl-CoA + H+ + Reducedferredoxin | cytosol | 1.2.7.1 | - | -
Ferredoxin:NADP+ oxidoreductase | NADP + H+ + Reducedferredoxin <=> NADPH + Oxidizedferredoxin | cytosol | 1.18.1.2 | - | -
Reduced ferredoxin:H+ oxidoreductase | 2 Oxidizedferredoxin + H2 => 2 H+ + 2 Reducedferredoxin | cytosol | 1.12.7.2 | - | -
2-oxoglutarate synthase (rev) | CO2 + H+ + Succinyl-CoA + Reducedferredoxin <=> CoA + 2-Oxoglutarate + Oxidizedferredoxin | cytosol | 1.2.7.3 | - | -
4-Hydroxy-L-glutamate:2-oxoglutarate aminotransferase | 2-Oxoglutarate + 4-Hydroxy-L-glutamate <=> L-Glutamate + 4-Hydroxy-2-oxoglutarate | cytosol | 2.6.1.23, 2.6.1.1 | - | -
10-Formyltetrahydrofolate:L-glutamate ligase (ADP-forming) | ATP + L-Glutamate + 10-Formyltetrahydrofolate => ADP + Phosphate + H+ + 10-Formyl-THF-L-glutamate | cytosol | 6.3.2.12, 6.3.2.17 | - | -
10-Formyltetrahydrofolyl L-glutamate:L-glutamate gamma-ligase | ATP + L-Glutamate + 10-Formyl-THF-L-glutamate => ADP + Phosphate + H+ + 10-Formyl-THF-polyglutamate | cytosol | 6.3.2.17 | - | -
Oxalosuccinate:NADP+ oxidoreductase (decarboxylating) | NADPH + CO2 + 2-Oxoglutarate => NADP + 2 H+ + Oxalosuccinate | cytosol | 1.1.1.42 | - | -
rxn11732 | NADH + 2-Oxoglutarate + H+ => NAD + 2-Hydroxyglutarate | cytosol | 1.1.1.95 | - | -
rxn11735 | ATP + 2-Oxoglutarate + H2CO3 => ADP + Phosphate + H+ + Oxalosuccinate | cytosol | 6.4.1.7 | - | -
2-oxobutanoate:ferredoxin 2-oxidoreductase (CoA-propionylating) | CoA + 2-Oxobutyrate + Oxidizedferredoxin <=> CO2 + H+ + Propionyl-CoA + Reducedferredoxin | cytosol | 1.2.7.1, 1.2.7.2 | - | -
3-(indol-3-yl)pyruvate:ferredoxin oxidoreductase | CO2 + H+ + S-2-(Indol-3-yl)acetyl-CoA + Reducedferredoxin => CoA + Indolepyruvate + Oxidizedferredoxin | cytosol | 1.2.7.8 | - | -
Phosphoenolpyruvate:protein-L-histidine N-pros-phosphotransferase | Pyruvate + H+ + Protein N-pros-phosphohistidine => Phosphoenolpyruvate + Protein histidine | cytosol | 2.7.3.9 | - | -
CTP:pyruvate O2-phosphotransferase | Phosphoenolpyruvate + CDP => Pyruvate + CTP | cytosol | 2.7.1.40 | - | -
rxn90004 | Pyruvate + dCTP <=> Phosphoenolpyruvate + dCDP | cytosol | 2.7.1.40 | - | -
UTP:pyruvate O2-phosphotransferase | UDP + Phosphoenolpyruvate => Pyruvate + UTP | cytosol | 2.7.1.40 | - | -
rxn90005 | Pyruvate + TTP <=> Phosphoenolpyruvate + dTDP | cytosol | 2.7.1.40 | - | -
ITP:pyruvate O2-phosphotransferase | Phosphoenolpyruvate + IDP => Pyruvate + ITP | cytosol | 2.7.1.40 | - | -
ITP:D-fructose-6-phosphate 1-phosphotransferase | ITP + D-fructose-6-phosphate => IDP + D-fructose-1,6-bisphosphate | cytosol | 2.7.1.11 | - | -
adentylate kinase (ITP) | AMP + ITP <=> ADP + IDP | cytosol | 2.7.4.3 | - | -
ITP:Sedoheptulose 7-phosphate 1-phosphotransferase | ITP + Sedoheptulose7-phosphate => IDP + Sedoheptulose 1,7-bisphosphate | cytosol | 2.7.1.11 | - | -
UTP:D-fructose-6-phosphate 1-phosphotransferase | UTP + D-fructose-6-phosphate => UDP + D-fructose-1,6-bisphosphate | cytosol | 2.7.1.11 | - | -
UTP:Sedoheptulose 7-phosphate 1-phosphotransferase | UTP + Sedoheptulose7-phosphate => UDP + Sedoheptulose 1,7-bisphosphate | cytosol | 2.7.1.11 | - | -
UDP-N-acetylglucosamine diphosphorylase | UTP + N-Acetyl-D-glucosamine1-phosphate <=> PPi + UDP-N-acetyl-D-galactosamine | cytosol | 2.7.7.23 | - | -
CTP:D-fructose-6-phosphate 1-phosphotransferase | CTP + D-fructose-6-phosphate => CDP + D-fructose-1,6-bisphosphate | cytosol | 2.7.1.11 | - | -
CTP:Sedoheptulose 7-phosphate 1-phosphotransferase | CTP + Sedoheptulose7-phosphate => CDP + Sedoheptulose 1,7-bisphosphate | cytosol | 2.7.1.11 | - | -
ribonucleoside-triphosphate reductase (CTP) (flavodoxin) | CTP + flavodoxin (reduced) <=> H2O + dCTP + flavodoxin (oxidized) | cytosol | - | - | -
flavodoxin reductase (NADPH) | NADPH + H+ + flavodoxin (oxidized) <=> NADP + flavodoxin (reduced) | cytosol | 1.18.1.2 | - | -
ribonucleoside-triphosphate reductase (ATP) (flavodoxin) | ATP + flavodoxin (reduced) <=> H2O + dATP + flavodoxin (oxidized) | cytosol | - | - | -
rxn90003 | H+ + dATP + 3-Phosphoglycerate <=> dADP + 1,3-Bisphospho-D-glycerate | cytosol | 2.7.2.3 | - | -
rxn90002 | H+ + 3-Phosphoglycerate + dGTP <=> 1,3-Bisphospho-D-glycerate + dGDP | cytosol | 2.7.2.3 | - | -
phosphopantothenate-cysteine ligase | CTP + L-Cysteine + 4-phosphopantothenate => Phosphate + H+ + CDP + (R)-4'-Phosphopantothenoyl-L-cysteine | cytosol | 6.3.2.5 | - | -
(S)-2-Aceto-2-hydroxybutanoate pyruvate-lyase (carboxylating) | 2-Oxobutyrate + 2-Hydroxyethyl-ThPP => TPP + 2-Aceto-2-hydroxybutanoate | cytosol | 2.2.1.6 | - | -
D-xylulose-5-phosphate:thiamin diphosphate | TPP + D-Xylulose5-phosphate <=> Glyceraldehyde3-phosphate + 2-(1,2-Dihydroxyethyl)-TPP | cytosol | 2.2.1.1, 2.2.1.3 | - | -
D-Sedoheptulose-7-phosphate:thiamin diphosphate | TPP + Sedoheptulose7-phosphate <=> ribose-5-phosphate + 2-(1,2-Dihydroxyethyl)-TPP | cytosol | 2.2.1.1 | - | -
proline oxidase | L-Proline + Ubiquinone-8 => H+ + 1-Pyrroline-5-carboxylate + Ubiquinol-8 | cytosol | 1.5.1.2 | - | -
Taurodeoxycholate amidohydrolase | H2O + Taurodeoxycholate <=> Taurine + Deoxycholate | cytosol | 3.5.1.24 | - | -
S-Adenosyl-L-methionine:L-tryptophan 2-C-methyltransferase | S-Adenosyl-L-methionine + L-Tryptophan => S-Adenosyl-homocysteine + H+ + Abrine | cytosol | 2.1.1.106 | - | -
D-Glucose-6-phosphate ketol-isomerase | D-glucose-6-phosphate <=> D-fructose-6-phosphate | cytosol | 5.3.1.9 | - | -
Pyrophosphate:D-fructose-6-phosphate 1-phosphotransferase | PPi + D-fructose-6-phosphate => Phosphate + H+ + D-fructose-1,6-bisphosphate | cytosol | 2.7.1.90 | - | -
D-Mannose-6-phosphate ketol-isomerase | D-mannose-6-phosphate <=> D-fructose-6-phosphate | cytosol | 5.3.1.8 | - | -
Glycerophosphodiester glycerophosphohydrolase | H2O + Glycerophosphodiester => Alcohol + Glycerol-3-phosphate | cytosol | 3.1.4.46 | - | -
thiol-containing-reductant:hydroperoxide oxidoreductase | H2O + Alcohol + R-S-S-R => 2 RSH + ROOH | cytosol | 1.11.1.15 | - | -
thiol-containing-reductant:hydroperoxide oxidoreductase | 2 RSH + ROOH <=> H2O + ROH + R-S-S-R | cytosol | 1.11.1.15 | - | -
2-Methyl-3-oxopropanoate:NAD+ oxidoreductase (CoA-propanoylating) | NAD + CoA + 3-Oxo-2-methylpropanoate => NADH + CO2 + Propionyl-CoA | cytosol | 1.2.1.27 | - | -
Glycerone phosphate phosphohydrolase (alkaline optimum) | H2O + Glycerone-phosphate => Phosphate + H+ + Glycerone | cytosol | 3.1.3.1 | - | -
Dethiobiotin:sulfur sulfurtransferase | 2 S + Dethiobiotin => BIOT + H2S | cytosol | 2.8.1.6 | - | -
Biotin:apo-[acetyl-CoA:carbondioxide ligase (ADP-forming)] ligase | ATP + H+ + BIOT + Apo-[acetyl-CoA carboxylase] => PPi + AMP + Holo-[acetyl-CoA carboxylase] | cytosol | 6.3.4.15 | - | -
protein N6-(octanoyl)lysine:sulfur sulfurtransferase | 2 S-Adenosyl-L-methionine + 2 H2S + Protein N6-(octanoyl)lysine => 2 L-Methionine + 2 5'-Deoxyadenosine + Protein N6-(lipoyl)lysine | cytosol | 2.8.1.8 | - | -
Formate acetyltransferase-glycine | S-Adenosyl-L-methionine + Dihydroflavodoxin + [Formate C-acetyltransferase]-glycine <=> L-Methionine + 5'-Deoxyadenosine + Flavodoxin semiquinone + [Formate C-acetyltransferase]-glycin-2-yl radical | cytosol | 1.97.1.4 | - | -
L-methionine:thioredoxin-disulfide S-oxidoreductase [L-methionine | H2O + L-Methionine + trdox <=> trdrd + L-Methionine (R)-S-oxide | cytosol | 1.8.4.14 | - | -
cysteine synthase (Thiosulfate) | H2S2O3 + O-Acetyl-L-serine + trdrd => Acetate + Sulfite + L-Cysteine + trdox | cytosol | 4.2.99.8, 2.5.1.47, 2.5.1.49 | - | -
2'-Deoxyribonucleoside diphosphate:oxidized-thioredoxin | trdrd + Ribonucleoside diphosphate => H2O + 2'-Deoxyribonucleoside diphosphate + trdox | cytosol | 1.17.4.1 | - | -
2'-Deoxyribonucleoside triphosphate:oxydized-thioredoxin | Ribonucleoside triphosphate + trdrd => H2O + 2'-Deoxyribonucleoside triphosphate + trdox | cytosol | 1.17.4.2 | - | -
2-Methylpropanoyl-CoA CoA-carbonylmutase | Isobutyryl-CoA <=> Butyryl-CoA | cytosol | 5.4.99.13 | - | -
sn-Glycero-3-phospho-1-inositol glycerophosphohydrolase | H2O + sn-glycero-3-Phospho-1-inositol => Glycerol-3-phosphate + L-Inositol | cytosol | 3.1.4.44, 3.1.4.46 | - | -
Phenol sulfate sulfohydrolase | H2O + Arylsulfate => Sulfate + H+ + Phenol | cytosol | 3.1.6.1 | - | -
S-(5-deoxy-D-ribos-5-yl)-L-homocysteine homocysteine-lyase | H2O + S-Ribosylhomocysteine => D-Ribose + Homocysteine | cytosol | 4.4.1.21 | - | -
citrate hydro-lyase | Citrate <=> Isocitrate | cytosol | 4.2.1.3 | - | -
Lactose 6-phosphate galactohydrolase | H2O + Lactose-6-phosphate => Phosphate + H+ + LACT | cytosol | 3.2.1.23 | - | -
Lactose galactohydrolase | H2O + LACT => D-Glucose + Galactose | cytosol | 3.2.1.108, 3.2.1.23 | - | -
xylose isomerase | D-Glucose <=> D-Fructose | cytosol | 5.3.1.5 | - | -
ATP:D-fructose 6-phosphotransferase | ATP + D-Fructose => ADP + D-fructose-6-phosphate | cytosol | 2.7.1.1, 2.7.1.4 | - | -
Amylomaltase (maltohexaose) | Maltose + Maltohexaose <=> D-Glucose + Maltoheptaose | cytosol | 2.4.1.25 | - | -
Glucokinase | ATP + D-Glucose => ADP + beta-D-Glucose 6-phosphate | cytosol | 2.7.1.2 | - | -
beta-glucosidase (methyl-alpha-D-glucoside) | H2O + alpha-Methyl-D-glucoside <=> D-Glucose + Methanol | cytosol | 3.2.1.21 | - | -
beta-glucosidase | H2O + beta-Methylglucoside <=> D-Glucose + Methanol | cytosol | 3.2.1.21 | - | -
aldose-1-epimerase | beta D-Galactose <=> Galactose | cytosol | 5.1.3.3 | - | -
N-Acyl-O-acetylneuraminate O-acetylesterase | H2O + N-Acetyl-O-acetylneuraminate => Acetate + H+ + Neu5Ac | cytosol | 3.1.1.53 | - | -
Purine nucleoside:orthophosphate ribosyltransferase | Phosphate + H+ + Nebularine <=> Purine + Ribose 1-phosphate | cytosol | 2.4.2.1 | - | -
Shikimate:NADP+ 5-oxidoreductase | NADPH + H+ + 5-Dehydroshikimate => NADP + Shikimate | cytosol | 1.1.1.25 | - | -
5alpha-cholestan-3-one:NADP+ delta7-oxidoreductase | NADPH + H+ + Cholestenone => NADP + 5alpha-Cholestan-3-one | cytosol | 1.3.1.22 | - | -
dTDPglucose 4-epimerase | dTDPglucose <=> dTDP-galactose | cytosol | 5.1.3.2 | - | -
2-Acetolactate methylmutase | 2-Oxo-3-hydroxyisovalerate => ALCTT | cytosol | 5.4.99.3, 1.1.1.86 | - | -
3'-Ribonucleotide phosphohydrolase | H2O + 3'-Ribonucleotide => Phosphate + H+ + Ribonucleoside | cytosol | 3.1.3.6 | - | -
Nucleoside-2',3'-cyclic-phosphate 3'-nucleotidohydrolase | H2O + 2',3'-Cyclic nucleotide => Nucleoside 3'-phosphate | cytosol | 3.1.4.16 | - | -
Galactosylglycerol galactohydrolase | H2O + Galactosylglycerol => Glycerol + Galactose | cytosol | 3.2.1.23 | - | -
Digalactosylceramide galactohydrolase | H2O + Digalactosylceramide => Galactose + Cerebroside | cytosol | 3.2.1.22 | - | -
L-Glutaminyl-peptide gamma-gluramyltransferase (cyclizing) | H+ + L-Glutaminyl-peptide => NH3 + 5-Oxoprolyl-peptide | cytosol | 2.3.2.5 | - | -
Trihexosylceramide N-acetylhexosaminohydrolase | H2O + Globoside => N-Acetyl-D-chondrosamine + Trihexosylceramide | cytosol | 3.2.1.52 | - | -
3-Phospho-D-erythronate hydro-lyase | 3-Phospho-D-erythronate <=> H2O + Phosphoenol-4-deoxy-3-tetrulosonate | cytosol | 4.2.1.11 | - | -
(S)-4-Amino-5-oxopentanoate:NADP+ 5-oxidoreductase | NADP + Phosphate + L-Glutamate1-semialdehyde <=> NADPH + L-Glutamyl 1-phosphate | cytosol | 1.2.1.41 | - | -
Glycoprotein-N-acetyl-D-glucosaminyl-phospho-D-mannose | H2O + Glycoprotein N-acetyl-D-glucosaminyl-phospho-D-mannose => N-Acetyl-D-glucosamine + Glycoprotein phospho-D-mannose | cytosol | 3.1.4.45 | - | -
UDPgalactose:beta-D-galactosyl-1,4-N-acetyl-D-glucosamine | UDP-galactose + N-Acetyllactosamine <=> UDP + alpha-D-Galactosyl-1,3-beta-D-galactosyl-1,4-N-acetyl-D-glucosamine | cytosol | 2.4.1.87 | - | -
UDPgalactose:beta-D-galactosyl-beta-1,4-N-acetyl-D-glucosaminyl- | UDP-galactose + beta-D-Galactosyl-beta-1,4-N-acetyl-D-glucosaminylglycopeptide <=> UDP + alpha-D-Galactosyl-1,3-D-galactosylbeta-1,4-N-acetyglucosaminyl- glycopeptide | cytosol | 2.4.1.87 | - | -
ATP:L-methione S-adenosyltransferase | H2O + ATP + Selenomethionine <=> Phosphate + PPi + Se-Adenosylselenomethionine | cytosol | 2.5.1.6 | - | -
dTDP-6-deoxy-L-mannose:NADP+ 4-oxidoreductase | NADPH + H+ + GDP-4-oxo-L-rhamnose => NADP + GDP-L-rhamnose | cytosol | 1.1.1.133 | - | -
rxn03282 | NAD + 5beta-Cholestane-3alpha,7alpha,26-triol <=> NADH + H+ + 3alpha,7alpha-Dihydroxy-5beta-cholestan-26-al | cytosol | 1.1.1.1 | - | -
Se-Adenosylselenohomocysteine hydrolase | H2O + Se-Adenosylselenohomocysteine <=> Adenosine + Selenohomocysteine | cytosol | 3.3.1.1 | - | -
Bilirubin beta-diglucuronide glucuronosohydrolase | 2 H2O + 4 H+ + Bilirubin-bisglucuronoside => 2 Glucuronate + D-Urobilinogen | cytosol | 3.2.1.31 | - | -
Bilirubin beta-diglucuronide glucuronosohydrolase | 2 H2O + 6 H+ + Bilirubin-bisglucuronoside + Donor <=> 2 Glucuronate + D-Urobilinogen + Oxidized donor | cytosol | 1.-.-.-, 3.2.1.31 | - | -
Undecaprenyl-diphospho-N-acetylmuramoyl-(N-acetylglucosamine)- | ATP + NH3 + Undecaprenyl-diphospho-N-acetylmuramoyl--N-acetylglucosamine-L-ala-D-glu-meso-2-6-diaminopimeloyl-D-ala-D-ala => ADP + Phosphate + H+ + Undecaprenyl-diphospho-N-acetylmuramoyl-(N-acetylglucosamine)-L-alanyl-D-glutaminyl-meso-2,6-diaminopimeloyl-D-alanyl-D-alanine | cytosol | 6.3.1.2 | - | -
Gal-beta1->3GalNAc-beta1->4Gal-beta1->4Glc-beta1->1'Cer | H2O + GA1 => Galactose + GA2 | cytosol | 3.2.1.23 | - | -
beta-D-Galactosyl-1,4-beta-D-glucosylceramide | H2O + GA2 => N-Acetyl-D-chondrosamine + LacCer | cytosol | 3.2.1.52 | - | -
Acylneuraminyl hydrolase | H2O + GQ1 => Neu5Ac + GT1b | cytosol | 3.2.1.18 | - | -
rxn03467 | H2O + GT1b => Neu5Ac + GD1b | cytosol | 3.2.1.18 | - | -
rxn03548 | trans-3-Chloro-2-propene-1-ol => 2 H+ + 3-Chloroallyl aldehyde | cytosol | 1.1.1.1 | - | -
rxn03549 | cis-3-Chloro-2-propene-1-ol => 2 H+ + 3-Chloroallyl aldehyde | cytosol | 1.1.1.1 | - | -
UDPMurAc(oyl-L-Ala-D-gamma-Glu-L-Lys-D-Ala-D-Ala):undecaprenyl- | Undecaprenylphosphate + UDP-N-acetylmuramoyl-L-alanyl-D-glutamyl-L-lysyl-D-alanyl-D-alanine <=> UMP + N-acetylmuramoyl-L-alanyl-D-glutamyl-L-lysyl-D-alanyl-D-alanine-diphosphoundecaprenol | cytosol | 2.7.8.13 | - | -
UDP-N-acetylglucosamine-N-acetylmuramyl-(pentapeptide)pyrophosphoryl-undecaprenol N-acetylglucosamine transferase | UDP-N-acetylglucosamine + N-acetylmuramoyl-L-alanyl-D-glutamyl-L-lysyl-D-alanyl-D-alanine-diphosphoundecaprenol <=> UDP + Undecaprenyl-diphospho-N-acetylmuramoyl-(N-acetylglucosamine)-L-alanyl-D-glutamyl-L-lysyl-D-alanyl-D-alanine | cytosol | 2.4.1.227 | - | -
Undecaprenyl-diphospho-N-acetylmuramoyl-(N-acetylglucosamine)- | ATP + NH3 + Undecaprenyl-diphospho-N-acetylmuramoyl-(N-acetylglucosamine)-L-alanyl-D-glutamyl-L-lysyl-D-alanyl-D-alanine => ADP + Phosphate + H+ + Undecaprenyl-diphospho-N-acetylmuramoyl-(N-acetylglucosamine)-L-alanyl-D-glutaminyl-L-lysyl-D-alanyl-D-alanine | cytosol | 6.3.1.2 | - | -
L-serine:NADP+ 3-oxidoreductase | NADPH + H+ + 2-Aminomalonate semialdehyde => NADP + L-Serine | cytosol | 1.1.1.276 | - | -
Phosphatidylserine syntase (Ecoli) | L-Serine + CDP-diacylglycerol => CMP + phosphatidylserine (Ecoli) | cytosol | 2.7.8.8 | - | -
Phosphatidylserine decarboxylase (Ecoli) | H+ + phosphatidylserine (Ecoli) => CO2 + Phosphatidylethanolamine (Ecoli) | cytosol | 4.1.1.65 | - | -
rxn04866 | NADPH + H+ + GDP-4-keto-6-L-deoxygalactose => NADP + GDP-L-fucose | cytosol | 1.1.1.271 | - | -
L-aspartate:NAD+ oxidoreductase (deaminating) | NADH + NH3 + Oxaloacetate + H+ => H2O + NAD + L-Aspartate | cytosol | 1.4.1.21 | - | -
L-aspartate:NADP+ oxidoreductase (deaminating) | NADPH + NH3 + Oxaloacetate + H+ => H2O + NADP + L-Aspartate | cytosol | 1.4.1.21 | - | -
di-trans,poly-cis-decaprenyl-diphosphate:isopentenyl-diphosphate | Isopentenyldiphosphate + all trans Decaprenyl diphosphate => PPi + Bactoprenyl diphosphate | cytosol | 2.5.1.31 | - | -
murein polymerizing transglycosylase 2 (three linked units) | Undecaprenyl-diphospho-N-acetylmuramoyl--N-acetylglucosamine-L-ala-D-glu-meso-2-6-diaminopimeloyl-D-ala-D-ala + two linked disacharide pentapeptide murein units (uncrosslinked, middle of chain) <=> Bactoprenyl diphosphate + three linked disacharide pentapeptide murein units (uncrosslinked, middle of chain) | cytosol | - | - | -
murein crosslinking transpeptidase 1A:(A2pm->D-ala) (periplasm) | three linked disacharide pentapeptide murein units (uncrosslinked, middle of chain) <=> 2 D-Alanine + three disacharide linked murein units (pentapeptide crosslinked tetrapeptide (A2pm->D-ala) tetrapeptide corsslinked tetrapeptide (A2pm->D-ala)) (middle of chain) | cytosol | - | - | -
murein D,D-carboxypeptidase (murein5px4p) (periplasm) | H2O + two disacharide linked murein units, pentapeptide crosslinked tetrapeptide (A2pm->D-ala) (middle of chain) <=> D-Alanine + two disacharide linked murein units, tetrapeptide corsslinked tetrapeptide (A2pm->D-ala) (middle of chain) | cytosol | 3.4.16.4 | - | -
murein D,D-carboxypeptidase (murein5px4px4p) (periplasm) | H2O + three disacharide linked murein units (pentapeptide crosslinked tetrapeptide (A2pm->D-ala) tetrapeptide corsslinked tetrapeptide (A2pm->D-ala)) (middle of chain) <=> D-Alanine + three disacharide linked murein units (tetrapeptide crosslinked tetrapeptide (A2pm->D-ala) & tetrapeptide corsslinked tetrapeptide (A2pm->D-ala)) (middle of chain) | cytosol | 3.4.16.4 | - | -
murein D,D-carboxypeptidase (murein5p5p) (periplasm) | H2O + two linked disacharide pentapeptide murein units (uncrosslinked, middle of chain) <=> D-Alanine + two linked disacharide pentapeptide and tetrapeptide murein units (uncrosslinked, middle of chain) | cytosol | 3.4.16.4 | - | -
murein D,D-carboxypeptidase (murein5p4p) (periplasm) | H2O + two linked disacharide pentapeptide and tetrapeptide murein units (uncrosslinked, middle of chain) <=> D-Alanine + two linked disacharide tetrapeptide murein units (uncrosslinked, middle of chain) | cytosol | 3.4.16.4 | - | -
murein D,D-carboxypeptidase (murein5p3p) (periplasm) | H2O + two linked disacharide pentapeptide and tripeptide murein units (uncrosslinked, middle of chain) <=> D-Alanine + two linked disacharide tetrapeptide and tripeptide murein units (uncrosslinked, middle of chain) | cytosol | 3.4.16.4 | - | -
murein L,D-carboxypeptidase (murein4p4p) (periplasm) | H2O + two linked disacharide tetrapeptide murein units (uncrosslinked, middle of chain) <=> D-Alanine + two linked disacharide tetrapeptide and tripeptide murein units (uncrosslinked, middle of chain) | cytosol | 3.4.17.13 | - | -
murein L,D-carboxypeptidase (murein4p3p) (periplasm) | H2O + two linked disacharide tetrapeptide and tripeptide murein units (uncrosslinked, middle of chain) <=> D-Alanine + two linked disacharide tripeptide murein units (uncrosslinked, middle of chain) | cytosol | 3.4.17.13 | - | -
D-alanine-poly(phosphoribitol) ligase | 45 ATP + 45 D-Alanine + Prenol-45n teichoic acid => 45 PPi + 45 AMP + Prenol-45n teichoic acid-alanine substituted | cytosol | 6.1.1.13 | - | -
murein D,D-endopeptidase (murein5px4p) (periplasm) | H2O + two disacharide linked murein units, pentapeptide crosslinked tetrapeptide (A2pm->D-ala) (middle of chain) <=> two linked disacharide pentapeptide and tetrapeptide murein units (uncrosslinked, middle of chain) | cytosol | - | - | -
5'-ribonucleotide phosphohydrolase | H2O + 5'-Ribonucleotide => Phosphate + H+ + Ribonucleoside | cytosol | 3.1.3.5 | - | -
KAS1 | 10 NADPH + 14 H+ + 5 Malonyl-CoA + Isobutyryl-CoA => 4 H2O + 10 NADP + 6 CoA + 5 CO2 + fa1 | cytosol | 2.3.1.41 | - | -
FACOAL140(ISO) | ATP + CoA + H+ + fa1 => PPi + AMP + fa1coa | cytosol | 6.2.1.3 | - | -
fatty-acid--CoA ligase (Iso-C14:0) | ATP + CoA + H+ + fa1 => PPi + AMP + Iso-C14:0 CoA | cytosol | 6.2.1.3 | - | -
KAS11 | 12 NADPH + 17 H+ + 6 Malonyl-CoA + Isovaleryl-CoA => 5 H2O + 12 NADP + 7 CoA + 6 CO2 + fa11 | cytosol | 2.3.1.41 | - | -
FACOAL170(ISO) | ATP + CoA + H+ + fa11 => PPi + AMP + fa11coa | cytosol | 6.2.1.3 | - | -
fatty-acid--CoA ligase (Iso-C17:0) | ATP + CoA + H+ + fa11 => PPi + AMP + Iso-C17:0 CoA | cytosol | 6.2.1.3 | - | -
KAS12 | 12 NADPH + 17 H+ + 6 Malonyl-CoA + 2-Methylbutyryl-CoA => 5 H2O + 12 NADP + 7 CoA + 6 CO2 + fa12 | cytosol | 2.3.1.41 | - | -
FACOAL170(anteiso) | ATP + CoA + H+ + fa12 => PPi + AMP + fa12coa | cytosol | 6.2.1.3 | - | -
fatty-acid--CoA ligase (anteiso-C17:0) | ATP + CoA + H+ + fa12 => PPi + AMP + Anteiso-C17:0 CoA | cytosol | 6.2.1.3 | - | -
KAS3 | 10 NADPH + 14 H+ + 5 Malonyl-CoA + Isovaleryl-CoA => 4 H2O + 10 NADP + 6 CoA + 5 CO2 + fa3 | cytosol | 2.3.1.41 | - | -
FACOAL150(ISO) | ATP + CoA + H+ + fa3 => PPi + AMP + fa3coa | cytosol | 6.2.1.3 | - | -
fatty-acid--CoA ligase (Iso-C15:0) | ATP + CoA + H+ + fa3 => PPi + AMP + Iso-C15:0 CoA | cytosol | 6.2.1.3 | - | -
KAS4 | 10 NADPH + 14 H+ + 5 Malonyl-CoA + 2-Methylbutyryl-CoA => 4 H2O + 10 NADP + 6 CoA + 5 CO2 + fa4 | cytosol | 2.3.1.41 | - | -
FACOAL150(anteiso) | ATP + CoA + H+ + fa4 => PPi + AMP + fa4coa | cytosol | 6.2.1.3 | - | -
fatty-acid--CoA ligase (anteiso-C15:0) | ATP + CoA + H+ + fa4 => PPi + AMP + Anteiso-C15:0 CoA | cytosol | 6.2.1.3 | - | -
KAS6 | 12 NADPH + 17 H+ + 6 Malonyl-CoA + Isobutyryl-CoA => 5 H2O + 12 NADP + 7 CoA + 6 CO2 + fa6 | cytosol | 2.3.1.41 | - | -
FACOAL160(ISO) | ATP + CoA + H+ + fa6 => PPi + AMP + fa6coa | cytosol | 6.2.1.3 | - | -
fatty-acid--CoA ligase (Iso-C16:0) | ATP + CoA + H+ + fa6 => PPi + AMP + Iso-C16:0 CoA | cytosol | 6.2.1.3 | - | -
Chloride:hydrogen-peroxide oxidoreductase | H2O2 + 2 Cl- + 2 RH <=> 2 H2O + 2 RCl | cytosol | 1.11.1.10 | - | -
chloride:hydrogen-peroxide oxidoreductase | H2O2 + Cl- + RH <=> 2 H2O + RCl | cytosol | 1.11.1.10 | - | -
3-Acylpyruvate acylhydrolase | H2O + 3-Acylpyruvate => Pyruvate + Carboxylic acid + H+ | cytosol | 3.7.1.5 | - | -
Secondary_alcohol:NAD+ oxidoreductase | NADH + H+ + Ketone => NAD + Secondary alcohol | cytosol | 1.1.1.1 | - | -
Orthophosphoric-monoester phosphohydrolase (alkaline optimum) | H2O + Phosphate monoester => Phosphate + Alcohol + H+ | cytosol | 3.1.3.1, 3.1.3.2 | - | -
Dethiobiotin:sulfur sulfurtransferase | 2 S-Adenosyl-L-methionine + S + Dethiobiotin => 2 L-Methionine + BIOT + 2 5'-Deoxyadenosine | cytosol | 2.8.1.6 | - | -
L-Histidinal:NAD+ oxidoreductase | 2 NADH + H+ + L-Histidine => H2O + 2 NAD + L-Histidinal | cytosol | 1.1.1.23 | - | -
2-Lysophosphatidylcholine acylhydrolase | 2 H2O + Lecithin => 2 Carboxylic acid + 2 H+ + Glycerophosphocholine | cytosol | 3.1.1.5 | - | -
Phosphatidylcholine 2-acylhydrolase | H2O + Lecithin => Carboxylic acid + H+ + 2-Lysolecithin | cytosol | 3.1.1.4 | - | -
Phosphatidylcholine 1-acylhydrolase | H2O + Lecithin => Carboxylic acid + H+ + 3-Lysolecithin | cytosol | 3.1.1.32 | - | -
2-Acyl-sn-glycero-3-phosphocholine acylhydrolase | H2O + 3-Lysolecithin => Carboxylic acid + H+ + Glycerophosphocholine | cytosol | 3.1.1.5 | - | -
(S)-2-Hydroxy-acid:oxygen 2-oxidoreductase | O2 + (S)-2-Hydroxyacid => H2O2 + 2-Oxo acid | cytosol | 1.1.3.15 | - | -
rxn05778 | NADH + NH3 + 2-Oxo acid => H2O + NAD + alpha-Amino acid | cytosol | 1.4.1.1, 1.4.1.2, 1.4.1.3, 1.4.1.4, 1.4.1.5, 1.4.1.7, 1.4.1.8, 1.4.1.9, 1.4.1.10, 1.4.1.12, 1.4.1.15, 1.4.1.19, 1.4.1.20 | - | -
rxn05779 | NADPH + NH3 + 2-Oxo acid => H2O + NADP + alpha-Amino acid | cytosol | 1.4.1.1, 1.4.1.2, 1.4.1.3, 1.4.1.4, 1.4.1.5, 1.4.1.7, 1.4.1.8, 1.4.1.9, 1.4.1.10, 1.4.1.12, 1.4.1.15, 1.4.1.19, 1.4.1.20 | - | -
triacylglycerol acylhydrolase | H2O + Triglyceride => Carboxylic acid + H+ + 1,2-Diacyl-sn-glycerol | cytosol | 3.1.1.3, 3.1.1.34, 3.1.1.79 | - | -
1,2-Diacyl-sn-glycerol acylhydrolase | H2O + 1,2-Diacyl-sn-glycerol => Carboxylic acid + H+ + 2-Glyceride | cytosol | 3.1.1.3 | - | -
acyl-[acyl-carrier-protein]:NAD+ oxidoreductase | NADH + H+ + trans-2,3-Dehydroacyl-[acyl-carrier protein] => NAD + Acyl-[acyl-carrier protein] | cytosol | 1.3.1.9 | - | -
Acyl-[acyl-carrier protein]:NADP+ oxidoreductase (A-specific) | NADPH + H+ + trans-2,3-Dehydroacyl-[acyl-carrier protein] => NADP + Acyl-[acyl-carrier protein] | cytosol | 1.3.1.10, 1.3.1.39 | - | -
NADH:ubiquinone oxidoreductase | NADH + H+ + Q => NAD + QH2 | cytosol | 1.6.5.3 | - | -
N -Carbamoyl-D-amino acid amidohydrolase | H2O + H+ + N-Carbamoyl-D-amino acid <=> CO2 + NH3 + D-Amino acid | cytosol | 3.5.1.77 | - | -
UDPgalactose:beta-D-galactosyl-1,4-N-acetyl-D-glucosaminide | UDP-galactose + beta-D-Galactosyl-1,4-N-acetyl-D-glucosaminyl-R <=> UDP + alpha-D-Galactosyl-1,3-beta-D-galactosyl-1,4-N-acetyl-D- glucosaminyl-R | cytosol | 2.4.1.87 | - | -
rxn06285 | S-Adenosyl-L-methionine + DNA adenine => S-Adenosyl-homocysteine + H+ + DNA 6-methylaminopurine | cytosol | 2.1.1.72 | - | -
tRNA-uridine uracilmutase | tRNA uridine => tRNA pseudouridine | cytosol | 5.4.99.12 | - | -
Plasmenylcholine 2-acylhydrolase | H2O + Plasmenylcholine => H+ + 1-Alkenylglycerophosphocholine + Alkanate | cytosol | 3.1.1.4 | - | -
1-(1-Alkenyl)-sn-glycero-3-phosphocholine acylhydrolase | H2O + 1-Alkenylglycerophosphocholine => H+ + Glycerophosphocholine + Alkenate | cytosol | 3.1.1.5 | - | -
alpha-L-fucoside fucohydrolase | H2O + alpha-L-Fucoside => Alcohol + L-Fucose | cytosol | 3.2.1.51 | - | -
(3R)-3-Hydroxyacyl-CoA hydro-lyase | (R)-3-Hydroxyacyl-CoA <=> H2O + cis-2,3-Dehydroacyl-CoA | cytosol | 4.2.1.17 | - | -
rxn06394 | H2O + GM3 => Neu5Ac + LacCer | cytosol | 3.2.1.18 | - | -
tRNA-guanine:queuine tRNA-ribosyltransferase | Base Q + tRNA guanine => H+ + Guanine + tRNA queuine | cytosol | 2.4.2.29 | - | -
Monoamide of a dicarboxylic acid amidohydrolase | H2O + Monoamide of a dicarboxylic acid => NH3 + Dicarboxylate | cytosol | 3.5.1.3 | - | -
NADH:protein-disulfide oxidoreductase | NAD + Protein dithiol => NADH + H+ + Protein disulfide | cytosol | 1.8.1.8 | - | -
NADPH:protein-disulfide oxidoreductase | NADP + Protein dithiol <=> NADPH + H+ + Protein disulfide | cytosol | 1.8.1.8 | - | -
UDPglucose:poly(glycerol-phosphate) alpha-D-glucosyltransferase | UDP-glucose + (Glycerophosphate)n <=> UDP + alpha-D-Glucosylpoly(glycerol phosphate) | cytosol | 2.4.1.52 | - | -
S-(2-Hydroxyacyl)glutathione hydrolase | H2O + S-(2-Hydroxyacyl)glutathione => GSH + 2-Hydroxy carboxylate | cytosol | 3.1.2.6 | - | -
arsenate reductase | 2 GSH + 2 H+ + Arsenate <=> H2O + Oxidized glutathione + Arsenite | cytosol | 1.20.4.1 | - | -
Aminoacyl-tRNA aminoacylhydrolase | H2O + N-Substituted aminoacyl-tRNA => H+ + tRNA + N-Substituted amino acid | cytosol | 3.1.1.29 | - | -
biotin-carboxyl-carrier-protein:carbon-dioxide ligase (ADP-forming) | ATP + H2CO3 + Holo-[carboxylase] <=> ADP + Phosphate + H+ + Carboxybiotin-carboxyl-carrier protein | cytosol | 6.3.4.14 | - | -
Digalactosyl-diacylglycerol galactohydrolase | H2O + DGDG => Galactose + MGDG | cytosol | 3.2.1.22 | - | -
rxn06760 | H2O + GD1a => Neu5Ac + GM1 | cytosol | 3.2.1.18 | - | -
D-Galactosyl-N-acetyl-D-galactosaminyl-(N-acetylneuraminyl)-D- | H2O + GM1 => Galactose + GM2 | cytosol | 3.2.1.23 | - | -
rxn06752 | H2O + GM2 => Neu5Ac + GA2 | cytosol | 3.2.1.18 | - | -
Cyanoglycoside glucohydrolase | H2O + Cyanoglycoside => D-Glucose + Cyanohydrin | cytosol | 3.2.1.21 | - | -
rxn06889 | cis-3-Chloro-2-propene-1-ol => 2 H+ + cis-3-Chloroallyl aldehyde | cytosol | 1.1.1.1 | - | -
Formyl-L-methionyl peptide amidohydrolase | H2O + Formyl-L-methionyl peptide <=> Formate + H+ + Methionyl peptide | cytosol | 3.5.1.88 | - | -
rxn07056 | H2O + Amide => NH3 + Carboxylic acid | cytosol | 3.5.1.1, 3.5.1.2, 3.5.1.3, 3.5.1.4, 3.5.1.5, 3.5.1.6, 3.5.1.12, 3.5.1.19, 3.5.1.20, 3.5.1.29, 3.5.1.30, 3.5.1.35, 3.5.1.38, 3.5.1.42, 3.5.1.43, 3.5.1.44 | - | -
rxn07310 | [enzyme]-lysine + Dehydrospermidine <=> 1,3-Propanediamine + N-(4-Aminobutylidene)-[enzyme]-lysine | cytosol | 2.5.1.46 | - | -
Spermidine:eIF5A-lysine 4-aminobutyltransferase | Spermidine + [enzyme]-lysine <=> H+ + 1,3-Propanediamine + [eIF5A-precursor]-deoxyhypusine | cytosol | 2.5.1.46 | - | -
Spermidine dehydrogenase | 4-Aminobutanal + 1,3-Propanediamine + FADH2 => H2O + FAD + Spermidine | cytosol | - | - | -
rxn07309 | NADH + H+ + N-(4-Aminobutylidene)-[enzyme]-lysine => NAD + [eIF5A-precursor]-deoxyhypusine | cytosol | 2.5.1.46 | - | -